L-histidine biosynthesis in Trichlorobacter thiogenes

Class: Amino-acid biosynthesis. Proteins placed by automatic annotation (unreviewed entries).

Sub-pathway: L-histidine from 5-phospho-alpha-D-ribose 1-diphosphate
Step 1 of 9: ATP phosphoribosyltransferase (EC 2.4.2.17). Genes: hisG (SAMN02745119_01987, A0A1T4PJ22), hisG (SAMN02745119_02690, A0A1T4R4Y5)
  1-(5-phospho-beta-D-ribosyl)-ATP + diphosphate = 5-phospho-alpha-D-ribose 1-diphosphate + ATP [RHEA:18473]
Step 2 of 9: phosphoribosyl-ATP diphosphatase (EC 3.6.1.31). Genes: hisE (SAMN02745119_00938, A0A1T4LKL6)
  1-(5-phospho-beta-D-ribosyl)-ATP + H2O = 1-(5-phospho-beta-D-ribosyl)-5'-AMP + diphosphate + H(+) [RHEA:22828]
Step 3 of 9: phosphoribosyl-AMP cyclohydrolase (EC 3.5.4.19); phosphoribosyl-ATP diphosphatase (EC 3.6.1.31). Genes: hisI (SAMN02745119_01988, A0A1T4PK07)
  1-(5-phospho-beta-D-ribosyl)-5'-AMP + H2O = 1-(5-phospho-beta-D-ribosyl)-5-[(5-phospho-beta-D-ribosylamino)methylideneamino]imidazole-4-carboxamide [RHEA:20049]
  1-(5-phospho-beta-D-ribosyl)-ATP + H2O = 1-(5-phospho-beta-D-ribosyl)-5'-AMP + diphosphate + H(+) [RHEA:22828]
Step 4 of 9: 1-(5-phosphoribosyl)-5-[(5-phosphoribosylamino)methylideneamino]imidazole-4-carboxamide isomerase (EC 5.3.1.16). Genes: hisA (SAMN02745119_00936, A0A1T4LLC6)
  1-(5-phospho-beta-D-ribosyl)-5-[(5-phospho-beta-D-ribosylamino)methylideneamino]imidazole-4-carboxamide = 5-[(5-phospho-1-deoxy-D-ribulos-1-ylimino)methylamino]-1-(5-phospho-beta-D-ribosyl)imidazole-4-carboxamide [RHEA:15469]
Step 5 of 9: imidazole glycerol-phosphate synthase (EC 4.3.2.10). Genes: hisF (SAMN02745119_00937, A0A1T4LKJ6)
  5-[(5-phospho-1-deoxy-D-ribulos-1-ylimino)methylamino]-1-(5-phospho-beta-D-ribosyl)imidazole-4-carboxamide + L-glutamine = D-erythro-1-(imidazol-4-yl)glycerol 3-phosphate + 5-amino-1-(5-phospho-beta-D-ribosyl)imidazole-4-carboxamide + L-glutamate + H(+) [RHEA:24793]
Step 5 of 9: imidazole glycerol-phosphate synthase (EC 4.3.2.10); glutaminase (EC 3.5.1.2). Genes: hisH (SAMN02745119_00935, A0A1T4LKQ6)
  5-[(5-phospho-1-deoxy-D-ribulos-1-ylimino)methylamino]-1-(5-phospho-beta-D-ribosyl)imidazole-4-carboxamide + L-glutamine = D-erythro-1-(imidazol-4-yl)glycerol 3-phosphate + 5-amino-1-(5-phospho-beta-D-ribosyl)imidazole-4-carboxamide + L-glutamate + H(+) [RHEA:24793]
  L-glutamine + H2O = L-glutamate + NH4(+) [RHEA:15889]
Step 6 of 9: imidazoleglycerol-phosphate dehydratase (EC 4.2.1.19). Genes: hisB (SAMN02745119_02696, A0A1T4R545)
  D-erythro-1-(imidazol-4-yl)glycerol 3-phosphate = 3-(imidazol-4-yl)-2-oxopropyl phosphate + H2O [RHEA:11040]
Step 7 of 9: histidinol-phosphate transaminase (EC 2.6.1.9). Genes: hisC (SAMN02745119_01654, A0A1T4NIW1), hisC (SAMN02745119_02694, A0A1T4R5M7)
  L-histidinol phosphate + 2-oxoglutarate = 3-(imidazol-4-yl)-2-oxopropyl phosphate + L-glutamate [RHEA:23744]
Step 9 of 9: histidinol dehydrogenase (EC 1.1.1.23). Genes: hisD (SAMN02745119_02693, A0A1T4R4W9)
  L-histidinol + 2 NAD(+) + H2O = L-histidine + 2 NADH + 3 H(+) [RHEA:20641]

Not placed at a step:
Other members. Genes: hisZ (SAMN02745119_00015, A0A1T4JRM2)
